A KEGG organism pathway
Organism: Fusobacterium watanabei (Prokaryotes > Bacteria > Fusobacteriota > Fusobacterium)
The steps and any description are KEGG's general ones. This genome's genes are matched to them by orthology.
Only part of this genome's gene assignments is listed here.

## Reaction sequence 1
1) Acetyl-CoA <=> Acetyl phosphate. Acetyl-CoA + Orthophosphate <=> CoA + Acetyl phosphate (R00230, EC 2.3.1.8). Catalysed by phosphate acetyltransferase: pta (CCUG74246_05580).
2) Acetyl phosphate <=> Acetate. ATP + Acetate <=> ADP + Acetyl phosphate (R00315, EC 2.7.2.1). Catalysed by acetate kinase: ackA (CCUG74246_05585).

## Further reactions
L-Glutamate => 2-Oxoglutarate. L-Glutamate + NAD+ + H2O <=> 2-Oxoglutarate + Ammonia + NADH + H+ (R00243, EC 1.4.1.2). Catalysed by glutamate dehydrogenase: gdhA (CCUG74246_08905).

Name of this pathway: Taurine and hypotaurine metabolism - Fusobacterium watanabei
KEGG pathway fwt00430
Class: Metabolism > Metabolism of other amino acids

## Modules complete in this genome
Phosphate acetyltransferase-acetate kinase pathway, acetyl-CoA => acetate (M00579)
